External stimuli response > carbon dioxide > sensing and signalling > signal transducer kinase (OST1)
Miscanthus sinensis, MapMan bin assignment (PLAZA 5.0)

Identifier: 26.2.1.3
Parent bin: External stimuli response > carbon dioxide > sensing and signalling

Genes assigned to this bin (2):
- Misin01G165200
- Misin02G145500
